Protein biosynthesis > ribosome biogenesis > small ribosomal subunit (SSU) > SSU processome > pre-40S ribosomal subunit nuclear assembly > UtpB module > assembly factor (UTP18)
Zea mays, MapMan bin assignment (PLAZA 5.0)

Identifier: 17.1.3.2.1.3.1
Parent bin: Protein biosynthesis > ribosome biogenesis > small ribosomal subunit (SSU) > SSU processome > pre-40S ribosomal subunit nuclear assembly > UtpB module

Genes assigned to this bin (1):
- LOC100193563 (WD repeat-containing protein 50)
